MapMan bin: Protein biosynthesis > translation elongation > hypusination of eEF5
Species: Chondrus crispus
Database: MapMan bin assignment (Mercator4 X4, Ensembl Plants 39)
Identifier: 17.4.6
Parent bin: Protein biosynthesis > translation elongation
Child terms with annotated genes: Protein biosynthesis > translation elongation > hypusination of eEF5 > deoxyhypusine hydroxylase (1)

Protein biosynthesis > translation elongation > hypusination of eEF5 > deoxyhypusine hydroxylase (1):
- CHC_T00000296001 (hypothetical protein)
